EMBL GEMs Oceanisphaera psychrotolerans LAM WHM ZC: Reactions with no subsystem
Organism: Oceanisphaera psychrotolerans LAM WHM ZC
14 reactions and 13 genes.

1. Alcohol dehydrogenase (propanol) (ALCD3), EC 1.1.1.202
   NAD+ + 1-Propanol <-> H+ + NADH + Propanal  (cytosol)
   Genes: WP_071471275.1

2. Cysteine lyase (nadph) (CYSLY3)
   L-Cysteine + H+ + NADPH -> L-Alanine + Hydrogen sulfide + NADP+  (cytosol)
   Genes: WP_083398970.1

3. Biomass reaction (Growth)
   0.000215957 10-Formyltetrahydrofolate + 0.497466 L-Alanine + 0.000215957 S-Adenosyl-L-methionine + 0.286451 L-Arginine + 0.233442 L-Asparagine + 0.233442 L-Aspartate + 52.4155 ATP + 0.00504062 Calcium + 0.00504062 Chloride + 0.000557809 CoA + 9.68419e-05 Co2+ + 0.129292 CTP + 0.000686609 Cu2+ + 0.0886878 L-Cysteine + 0.0253397 DATP + 0.0261638 DCTP + 0.0261638 DGTP + 0.0253397 DTTP + 0.000215957 FAD + 0.00650293 Fe2+ + 0.00756142 Fe3+ + 0.254849 L-Glutamine + 0.254849 L-Glutamate + 0.59329 Glycine + 0.208303 GTP + 47.0666 H2O + 0.0917461 L-Histidine + 0.281354 L-Isoleucine + 0.189029 Potassium + 0.436303 L-Leucine + 0.332324 L-Lysine + 0.148832 L-Methionine + 0.00840103 Magnesium + 0.000215957 5,10-Methylenetetrahydrofolate + 0.000669178 Mn2+ + 9.68419e-05 Menaquinol 8 + 0.00177318 NAD+ + 0.000432883 NADP+ + 0.179414 L-Phenylalanine + 0.214074 L-Proline + 0.000215957 Pyridoxal 5'-phosphate + 0.000215957 Riboflavin + 0.208977 L-Serine + 0.004201 Sulfate + 0.000215957 5,6,7,8-Tetrahydrofolate + 0.000215957 Thiamine diphosphate + 0.245675 L-Threonine + 0.0550478 L-Tryptophan + 0.133541 L-Tyrosine + 0.0968419 Undecaprenyl-diphospho-N-acetylmuramoyl-(N-acetylglucosamine)-L-ala-D-glu-meso-2,6-diaminopimeloyl-D-ala-D-ala + 0.139553 UTP + 0.409798 L-Valine + 0.000330231 Zinc -> 52.2462 ADP + 52.2462 H+ + 52.242 Phosphate + 0.749462 Diphosphate  (cytosol)

4. CYSS2, EC 2.5.1.47
   O-Acetyl-L-serine + Thiosulfate -> Acetate + S-Sulfo-L-cysteine  (cytosol)
   Genes: WP_071473932.1

5. Flavodoxin reductase (NADPH) (FLDR), EC 1.19.1.1, 1.19.1.
   H+ + NADPH + Flavodoxin (oxidized) - obsolete -> NADP+ + Flavodoxin (reduced) - obsolete  (cytosol)
   Genes: (WP_071472244.1 and WP_071473092.1) or (WP_071472244.1 and WP_083399097.1)

6. Glutaredoxin reductase (GRXR), EC 1.8.4.2
   Glutaredoxin (oxidized) + 2 Reduced glutathione -> Glutaredoxin (reduced) + Oxidized glutathione  (cytosol)
   Genes: WP_071471239.1 or WP_071471778.1 or WP_071472560.1

7. Acetohydroxy acid isomeroreductase (KARA1i), EC 1.1.1.86
   (S)-2-Acetolactate + H+ + NADPH -> (R)-2,3-Dihydroxy-3-methylbutanoate + NADP+  (cytosol)
   Genes: WP_071472939.1

8. 3-ketoacyl-CoA thiolase (KAT2), EC 2.3.1.9
   3-Oxohexanoyl-CoA + CoA -> Acetyl-CoA + Butanoyl-CoA  (cytosol)
   Genes: WP_071471756.1 or WP_071472135.1 or WP_071472235.1

9. Hydroxymethylglutaryl CoA synthase (ir) (HMGCOASi), EC 2.3.3.10
   Acetoacetyl-CoA + Acetyl-CoA + H2O -> CoA + H+ + Hydroxymethylglutaryl CoA  (cytosol)

10. 3-ketoacyl-CoA thiolase (KAT3), EC 2.3.1.9
   3-Oxooctanoyl-CoA + CoA -> Acetyl-CoA + Hexanoyl-CoA (n-C6:0CoA)  (cytosol)
   Genes: WP_071471756.1 or WP_071472235.1

11. 3-ketoacyl-CoA thiolase (KAT4), EC 2.3.1.9
   3-Oxodecanoyl-CoA + CoA -> Acetyl-CoA + Octanoyl-CoA (n-C8:0CoA)  (cytosol)
   Genes: WP_071471756.1 or WP_071472235.1

12. 3-ketoacyl-CoA thiolase (KAT5), EC 2.3.1.9
   3-Oxododecanoyl-CoA + CoA -> Acetyl-CoA + Decanoyl-CoA (n-C10:0CoA)  (cytosol)
   Genes: WP_071471756.1 or WP_071472235.1

13. 3-ketoacyl-CoA thiolase (KAT6), EC 2.3.1.9
   3-Oxotetradecanoyl-CoA + CoA -> Acetyl-CoA + Dodecanoyl-CoA (n-C12:0CoA)  (cytosol)
   Genes: WP_071471756.1 or WP_071472235.1

14. 3-ketoacyl-CoA thiolase (KAT7), EC 2.3.1.9
   3-Oxohexadecanoyl-CoA + CoA -> Acetyl-CoA + Tetradecanoyl-CoA (n-C14:0CoA)  (cytosol)
   Genes: WP_071471756.1 or WP_071472235.1